Nucleotide excision repair - Pyrococcus horikoshii
KEGG pathway pho03420
Organism: Pyrococcus horikoshii (Prokaryotes > Archaea > Methanobacteriota > Pyrococcus)
The steps and any description are KEGG's general ones. This genome's genes are matched to them by orthology.
Class: Genetic Information Processing > Replication and repair

Nucleotide excision repair (NER) is a mechanism to recognize and repair bulky DNA damage caused by compounds, environmental carcinogens, and exposure to UV-light. In humans hereditary defects in the NER pathway are linked to at least three diseases: xeroderma pigmentosum (XP), Cockayne syndrome (CS), and trichothiodystrophy (TTD). The repair of damaged DNA involves at least 30 polypeptides within two different sub-pathways of NER known as transcription-coupled repair (TCR-NER) and global genome repair (GGR-NER). TCR refers to the expedited repair of lesions located in the actively transcribed strand of genes by RNA polymerase II (RNAP II). In GGR-NER the first step of damage recognition involves XPC-hHR23B complex together with XPE complex (in prokaryotes, uvrAB complex). The following steps of GGR-NER and TCR-NER are similar.

## Genes
  PH0697: 641aa long hypothetical protein [K10844; EC 5.6.2.3]
  PH0665: 249aa long hypothetical proliferating-cell nuclear antigen [K04802]
  PH1622: 559aa long hypothetical DNA ligase [K10747; EC 6.5.1.1, 6.5.1.6, 6.5.1.7]
